# Tryptophan metabolism - Lachnospiraceae bacterium KM106-2
KEGG pathway lbx00380
Organism: Lachnospiraceae bacterium KM106-2 (Prokaryotes > Bacteria > Clostridia > unclassified Lachnospiraceae)
The steps and any description are KEGG's general ones. This genome's genes are matched to them by orthology.
Class: Metabolism > Amino acid metabolism

## Reactions
  3-Hydroxyanthranilate => Cinnavalininate. 2 3-Hydroxyanthranilate + 4 Oxygen <=> Cinnavalininate + 2 Superoxide + 2 Hydrogen peroxide + 2 H+ (R02670, EC 1.11.1.6). Catalysed by catalase: lbkm_2112.
